L-histidine biosynthesis in Pedobacter xixiisoli

Class: Amino-acid biosynthesis. Proteins placed by automatic annotation (unreviewed entries).

Sub-pathway: L-histidine from 5-phospho-alpha-D-ribose 1-diphosphate
Step 1 of 9: ATP phosphoribosyltransferase (EC 2.4.2.17). Genes: hisG (SAMN06297358_0408, A0A285ZQM9)
  1-(5-phospho-beta-D-ribosyl)-ATP + diphosphate = 5-phospho-alpha-D-ribose 1-diphosphate + ATP [RHEA:18473]
Step 3 of 9: phosphoribosyl-AMP cyclohydrolase (EC 3.5.4.19); phosphoribosyl-ATP diphosphatase (EC 3.6.1.31). Genes: hisI (SAMN06297358_0401, A0A285ZQI9)
  1-(5-phospho-beta-D-ribosyl)-5'-AMP + H2O = 1-(5-phospho-beta-D-ribosyl)-5-[(5-phospho-beta-D-ribosylamino)methylideneamino]imidazole-4-carboxamide [RHEA:20049]
  1-(5-phospho-beta-D-ribosyl)-ATP + H2O = 1-(5-phospho-beta-D-ribosyl)-5'-AMP + diphosphate + H(+) [RHEA:22828]
Step 4 of 9: 1-(5-phosphoribosyl)-5-[(5-phosphoribosylamino)methylideneamino]imidazole-4-carboxamide isomerase (EC 5.3.1.16). Genes: hisA (SAMN06297358_0403, A0A285ZQL8)
  1-(5-phospho-beta-D-ribosyl)-5-[(5-phospho-beta-D-ribosylamino)methylideneamino]imidazole-4-carboxamide = 5-[(5-phospho-1-deoxy-D-ribulos-1-ylimino)methylamino]-1-(5-phospho-beta-D-ribosyl)imidazole-4-carboxamide [RHEA:15469]
Step 5 of 9: imidazole glycerol-phosphate synthase (EC 4.3.2.10). Genes: hisF (SAMN06297358_0402, A0A285ZQI4)
  5-[(5-phospho-1-deoxy-D-ribulos-1-ylimino)methylamino]-1-(5-phospho-beta-D-ribosyl)imidazole-4-carboxamide + L-glutamine = D-erythro-1-(imidazol-4-yl)glycerol 3-phosphate + 5-amino-1-(5-phospho-beta-D-ribosyl)imidazole-4-carboxamide + L-glutamate + H(+) [RHEA:24793]
Step 5 of 9: imidazole glycerol-phosphate synthase (EC 4.3.2.10); glutaminase (EC 3.5.1.2). Genes: hisH (SAMN06297358_0404, A0A285ZQH9)
  5-[(5-phospho-1-deoxy-D-ribulos-1-ylimino)methylamino]-1-(5-phospho-beta-D-ribosyl)imidazole-4-carboxamide + L-glutamine = D-erythro-1-(imidazol-4-yl)glycerol 3-phosphate + 5-amino-1-(5-phospho-beta-D-ribosyl)imidazole-4-carboxamide + L-glutamate + H(+) [RHEA:24793]
  L-glutamine + H2O = L-glutamate + NH4(+) [RHEA:15889]
Step 6 of 9: imidazoleglycerol-phosphate dehydratase (EC 4.2.1.19); histidinol-phosphatase (EC 3.1.3.15). Genes: hisB (SAMN06297358_0405, A0A285ZQM8)
  D-erythro-1-(imidazol-4-yl)glycerol 3-phosphate = 3-(imidazol-4-yl)-2-oxopropyl phosphate + H2O [RHEA:11040]
  L-histidinol phosphate + H2O = L-histidinol + phosphate [RHEA:14465]
Step 7 of 9: histidinol-phosphate transaminase (EC 2.6.1.9). Genes: hisC (SAMN06297358_0406, A0A285ZQJ7)
  L-histidinol phosphate + 2-oxoglutarate = 3-(imidazol-4-yl)-2-oxopropyl phosphate + L-glutamate [RHEA:23744]
Step 9 of 9: histidinol dehydrogenase (EC 1.1.1.23). Genes: hisD (SAMN06297358_0407, A0A285ZQL6)
  L-histidinol + 2 NAD(+) + H2O = L-histidine + 2 NADH + 3 H(+) [RHEA:20641]
